A KEGG organism pathway
Organism: Enterobacter asburiae L1 (Prokaryotes > Bacteria > Enterobacteria > Enterobacter)
Genes are placed on KEGG's reference pathway by orthology. The organism may not use every step.

## Reaction sequence 1
Step 1: L-Lysine => N6-Hydroxy-L-lysine. L-Lysine + Oxygen + NADPH + H+ <=> N6-Hydroxy-L-lysine + NADP+ + H2O (R00448, EC 1.14.13.59). Catalysed by lysine N6-hydroxylase: DI57_04915.
Step 2: N6-Hydroxy-L-lysine => N6-Acetyl-N6-hydroxy-L-lysine. Acetyl-CoA + N6-Hydroxy-L-lysine <=> CoA + N6-Acetyl-N6-hydroxy-L-lysine (R03168, EC 2.3.1.102). Catalysed by acetyl CoA:N6-hydroxylysine acetyl transferase: DI57_04925.
Step 3: N6-Acetyl-N6-hydroxy-L-lysine + Citrate => N2-Citryl-N6-acetyl-N6-hydroxy-L-lysine. Citrate + N6-Acetyl-N6-hydroxy-L-lysine + ATP <=> N2-Citryl-N6-acetyl-N6-hydroxy-L-lysine + AMP + Diphosphate (R10090, EC 6.3.2.38). Catalysed by N2-citryl-N6-acetyl-N6-hydroxylysine synthase: DI57_04930.
Step 4: N2-Citryl-N6-acetyl-N6-hydroxy-L-lysine => Aerobactin. N2-Citryl-N6-acetyl-N6-hydroxy-L-lysine + N6-Acetyl-N6-hydroxy-L-lysine + ATP <=> Aerobactin + AMP + Diphosphate (R10091, EC 6.3.2.39). Catalysed by aerobactin synthase: DI57_04920.

## Further reactions
- Links L-Aspartate 4-semialdehyde and L-2,4-Diaminobutanoate. L-Glutamate + L-Aspartate 4-semialdehyde <=> 2-Oxoglutarate + L-2,4-Diaminobutanoate (R06977, EC 2.6.1.76). Catalysed by diaminobutyrate-2-oxoglutarate transaminase: DI57_04365.
- Links L-2,4-Diaminobutanoate and 1,3-Diaminopropane. L-2,4-Diaminobutanoate <=> 1,3-Diaminopropane + CO2 (R07650, EC 4.1.1.86). Catalysed by L-2,4-diaminobutyrate decarboxylase: DI57_04360.

The pathway described above: Biosynthesis of various siderophores - Enterobacter asburiae L1
KEGG pathway eau00975
Class: Metabolism > Biosynthesis of other secondary metabolites

## Modules complete in this genome
- Aerobactin biosynthesis, lysine => aerobactin (M00918)
